Purine metabolism in Brucella melitensis bv 1 str 16M
Subsystem of EMBL GEMs Brucella melitensis bv 1 str 16M, a genome-scale metabolic model of Brucella melitensis bv 1 str 16M. It holds 3 reactions and 1 gene.
The model file names no subsystems; reactions are grouped by the subsystem or pathway that their identifiers have in BiGG, VMH, KEGG or MetaCyc, so a group may be only a fragment of its pathway.

1. Deoxyadenosine kinase (DADNK), EC 2.7.1.76
   ATP + Deoxyadenosine → ADP + DAMP + H+  (cytosol)

2. Deoxyguanosine kinase (DGNSK), EC 2.7.1.113, 2.7.1.145, 2.7.1.74
   ATP + Deoxyguanosine → ADP + DGMP + H+  (cytosol)

3. Gnnuc (GNNUC), EC 3.2.2.8
   Guanosine + H2O → Guanine + D-Ribose  (cytosol)
   Genes: WP_002966573.1